Gut microbiome atlas model msp_1169c: Streptomycin biosynthesis
Organism: Sphaerochaeta sp. Phil3 (metagenomic species pangenome msp_1169c)
4 reactions.
The model file names no subsystems; reactions are grouped by the subsystem or pathway that their identifiers have in BiGG, VMH, KEGG or MetaCyc, so a group may be only a fragment of its pathway.

- ATP + D-Glucose => ADP + D-glucose-6-phosphate in the cytosol. ATP:D-glucose 6-phosphotransferase (EC 2.7.1.1, 2.7.1.2), no gene assigned.
- NADH + H+ + 2-Inosose => NAD + L-Inositol in the cytosol. myo-Inositol:NAD+ 2-oxidoreductase (EC 1.1.1.18), no gene assigned.
- H2O + Inositol 3-phosphate => Phosphate + H+ + L-Inositol in the cytosol. 1D-myo-Inositol 3-phosphate phosphahydrolase (EC 3.1.3.25), no gene assigned.
- Glucose-1-phosphate + TTP <=> PPi + dTDPglucose in the cytosol. dTTP:alpha-D-glucose-1-phosphate thymidylyltransferase (EC 2.7.7.24, 2.7.7.33), no gene assigned.